Path2Models BMID000000141818: genome-scale metabolic model of Acinetobacter sp. (strain JCM 1667 / KCTC 23045 / DR1)
Generated automatically from KEGG and MetaCyc with the SuBliMinaL Toolbox for the Path2Models project (PMID 24180668). The file also holds 1125 placeholder transport steps without genes, one for each metabolite, which are not listed.

The model has 1112 reactions, 2192 metabolites and 710 genes. Metabolites by compartment: intracellular 1080, extracellular 1079, biomass 33.
The model assigns no subsystems; reactions are grouped by the KEGG pathway of their KEGG reaction, so a group may be only a fragment of its pathway. Arrows are two-way because the pipeline did not curate directions.

Subsystems (reactions, genes):
- Purine metabolism: 83, 67
- Arginine and proline metabolism: 46, 39
- Fatty acid biosynthesis: 43, 20
- Pyrimidine metabolism: 41, 38
- Pyruvate metabolism: 38, 47
- Fatty acid degradation: 38, 25
- Phenylalanine, tyrosine and tryptophan biosynthesis: 34, 24
- Glycolysis / Gluconeogenesis: 33, 34
- Cysteine and methionine metabolism: 33, 27
- Alanine, aspartate and glutamate metabolism: 32, 29
- Glycine, serine and threonine metabolism: 29, 33
- Valine, leucine and isoleucine degradation: 27, 38
- Folate biosynthesis: 27, 16
- Carbon fixation pathways in prokaryotes: 26, 55
- Citrate cycle (TCA cycle): 25, 29
- Fatty acid elongation: 25, 17
- One carbon pool by folate: 25, 15
- Valine, leucine and isoleucine biosynthesis: 24, 15
- Glycerophospholipid metabolism: 24, 17
- Phenylalanine metabolism: 24, 30
- Methane metabolism: 23, 30
- Glyoxylate and dicarboxylate metabolism: 23, 33
- Aminoacyl-tRNA biosynthesis: 23, 26
- Porphyrin and chlorophyll metabolism: 23, 17
- Butanoate metabolism: 22, 41
- Ubiquinone and other terpenoid-quinone biosynthesis: 22, 13
- Amino sugar and nucleotide sugar metabolism: 21, 18
- Propanoate metabolism: 21, 30
- Benzoate degradation: 21, 42
- Pentose phosphate pathway: 20, 18
- Carbon fixation in photosynthetic organisms: 19, 18
- Reactions with no subsystem: 18, 38
- Pantothenate and CoA biosynthesis: 18, 17
- Chlorocyclohexane and chlorobenzene degradation: 17, 13
- Biotin metabolism: 17, 17
- Tyrosine metabolism: 16, 17
- Histidine metabolism: 16, 16
- Terpenoid backbone biosynthesis: 15, 15
- Nitrogen metabolism: 15, 14
- Lysine biosynthesis: 15, 18
- Geraniol degradation: 15, 19
- Nicotinate and nicotinamide metabolism: 15, 15
- Tryptophan metabolism: 14, 20
- Sulfur metabolism: 13, 16
- Peptidoglycan biosynthesis: 13, 10
- Fluorobenzoate degradation: 13, 7
- Biosynthesis of unsaturated fatty acids: 12, 18
- Lipopolysaccharide biosynthesis: 12, 13
- Fructose and mannose metabolism: 11, 8
- beta-Alanine metabolism: 11, 14
- Glutathione metabolism: 11, 20
- Thiamine metabolism: 11, 10
- Riboflavin metabolism: 11, 8
- Glycerolipid metabolism: 10, 6
- Xylene degradation: 10, 8
- Vitamin B6 metabolism: 10, 6
- Toluene degradation: 9, 13
- Lysine degradation: 8, 18
- Aminobenzoate degradation: 8, 16
- Selenocompound metabolism: 8, 8
- Inositol phosphate metabolism: 7, 6
- Ascorbate and aldarate metabolism: 7, 5
- Chloroalkane and chloroalkene degradation: 7, 7
- Starch and sucrose metabolism: 6, 6
- Taurine and hypotaurine metabolism: 6, 13
- D-Glutamine and D-glutamate metabolism: 6, 10
- Polycyclic aromatic hydrocarbon degradation: 6, 5
- Dioxin degradation: 6, 6
- Ether lipid metabolism: 6, 3
- Naphthalene degradation: 6, 5
- Synthesis and degradation of ketone bodies: 5, 12
- Cyanoamino acid metabolism: 5, 4
- C5-Branched dibasic acid metabolism: 5, 8
- alpha-Linolenic acid metabolism: 5, 2
- Pentose and glucuronate interconversions: 4, 4
- Styrene degradation: 4, 3
- Tropane, piperidine and pyridine alkaloid biosynthesis: 4, 4
- Caprolactam degradation: 4, 11
- Phosphonate and phosphinate metabolism: 4, 4
- Arachidonic acid metabolism: 4, 4
- Lipoic acid metabolism: 4, 2
- Galactose metabolism: 3, 3
- Biosynthesis of siderophore group nonribosomal peptides: 3, 3
- Glucosinolate biosynthesis: 3, 2
- Isoquinoline alkaloid biosynthesis: 3, 4
- Nitrotoluene degradation: 3, 2
- Limonene and pinene degradation: 3, 5
- Phenylpropanoid biosynthesis: 3, 1
- Atrazine degradation: 2, 4
- Penicillin and cephalosporin biosynthesis: 2, 3
- Novobiocin biosynthesis: 2, 4
- D-Alanine metabolism: 2, 2
- Streptomycin biosynthesis: 2, 2
- Linoleic acid metabolism: 2, 2
- Ethylbenzene degradation: 2, 4
- Butirosin and neomycin biosynthesis: 2, 1
- Primary bile acid biosynthesis: 2, 1
- Retinol metabolism: 2, 2
- Benzoxazinoid biosynthesis: 1, 1
- Tetracycline biosynthesis: 1, 5
- Aflatoxin biosynthesis: 1, 5
- Biosynthesis of type II polyketide products: 1, 1
- Zeatin biosynthesis: 1, 1
- Biosynthesis of ansamycins: 1, 3

Biomass reaction BIOMASS_REACTION: glycine + L-tyrosine zwitterion + L-aspartate(1-) + L-lysinium(1+) + L-threonine zwitterion + L-isoleucine zwitterion + L-leucine zwitterion + L-valine zwitterion + L-argininium(1+) + L-asparagine zwitterion + glutamate(1-) + L-glutamine zwitterion + L-proline + L-histidine zwitterion + L-alanine zwitterion + L-serine + L-cysteine zwitterion + L-methionine zwitterion + L-phenylalanine + L-tryptophan zwitterion + AMP + GMP(3-) + CMP + UMP(2-) + dAMP + dGMP(2-) + dCMP(2-) + dTMP + glycogen + ATP => ADP + phosphate + biomass